Hydrogen sulfide biosynthesis in Mycobacterium florentinum

Class: Sulfur metabolism. Proteins placed by automatic annotation (unreviewed entries).

Sub-pathway: sulfite from sulfate
Step 1 of 3: sulfate adenylyltransferase (EC 2.7.7.4). Genes: cysD (AWC05_15175, A0A1X1UEF8)
  sulfate + ATP + H(+) = adenosine 5'-phosphosulfate + diphosphate [RHEA:18133]
Step 1 of 3: sulfate adenylyltransferase (EC 2.7.7.4); adenylyl-sulfate kinase (EC 2.7.1.25). Genes: cysN (AWC05_15170, A0A1X1UED1), cysC (AWC05_15760, A0A1X1UF41)
  sulfate + ATP + H(+) = adenosine 5'-phosphosulfate + diphosphate [RHEA:18133]
  adenosine 5'-phosphosulfate + ATP = 3'-phosphoadenylyl sulfate + ADP + H(+) [RHEA:24152]
